UDP-alpha-D-xylose biosynthesis in Halodesulfovibrio marinisediminis DSM 17456

Class: Nucleotide-sugar biosynthesis. Proteins placed by automatic annotation (unreviewed entries).

Other members. Genes: SAMN02745161_1554 (A0A1N6FWU1)
